Organism: Rattus norvegicus (translated from human by orthology)

Regulation collected from pathway and interaction resources:
- Stx1a inhibits [this gene product] [BioGRID, HINT, HPRD, Lit-BM-17, SPIKE, Wang; PMID 20489724, 10954418, 11832227, 30610939, 7961655, 8663154, 9852078, 10373452, 11509230, 17363971, 7622514, 7768895, 9556632, 10195194, 10449403, 11524423, 16169070, 7553862]
- A0A8I6AQV6 activates [this gene product] [HINT, HPRD, Lit-BM-17, Wang; PMID 11832227, 21785414, 30610939, 9030619, 7961655, 11524423, 22890573]
- Prkca activates (majority of sources) or inhibits [this gene product] [Cui2007, HPRD, HPRD-phos, Kinexus, PhosphoPoint, PhosphoSite, SIGNOR, Wang, iPTMnet; PMID 12459461, 15277518, 17325194, 22311984, 18171919]
- Syt1 (Synaptotagmin-1) activates [this gene product] [BioGRID, Cui2007, HINT, HPRD, SIGNOR, Wang; PMID 10692432, 12062043, 26030874, 30610939, 16679567]
- Stxbp1 (Syntaxin-binding protein 1) activates [this gene product] [HINT, SPIKE, Wang; PMID 30579835, 30610939, 16189514]
- Prkaca acts on [this gene product] [HPRD, HPRD-phos, PhosphoPoint, PhosphoSite, SIGNOR, iPTMnet; PMID 12459461, 18171919]
- Stxbp6 inhibits [this gene product] [Cui2007, HPRD, SPIKE, Wang; PMID 12145319, 16189514]
- A6JCR6 activates [this gene product] [SPIKE; PMID 17293448]
- Cadps activates [this gene product] [SIGNOR; PMID 24363652]
- Cadps2 activates [this gene product] [SIGNOR; PMID 24363652]
- Nsf inhibits [this gene product] [SIGNOR; PMID 16679567]
- Rims1 activates [this gene product] [Cui2007, HPRD, Wang; PMID 11438521]
- Signalling regulators without a cited paper, each activates [this gene product]: Rab3a, Rab3gap2, Slc17a7, Slc18a2 [Wang]
- A0A0G2JSI8 regulates transcription of [this gene product] [HTRIdb; PMID 20610535]
- Jun (Transcription factor Jun) induces transcription of [this gene product] [NTNU.Curated; PMID 18194215]
- Lef1 induces transcription of [this gene product] [ExTRI, NTNU.Curated; PMID 18194215]
- Sp1 (Transcription factor Sp1) induces transcription of [this gene product] [ExTRI, JASPAR, TRRUST, DoRothEA confidence C; PMID 18194215]
- Phosphorylation at Ser28 by Prkaca [PhosphoSite]
- Phosphorylation at Thr29 by Prkaca [PhosphoSite]
- Phosphorylation at Thr138 by Prkca [PhosphoSite, SIGNOR; PMID 12459461]; Prkaca [PhosphoSite, SIGNOR; PMID 12459461]; Prkaca [HPRD, KEA, PhosphoSite, SIGNOR; PMID 12459461]; Prkca [HPRD, KEA, PhosphoSite, SIGNOR; PMID 12459461]
- Phosphorylation at Ser187 by Prkca [HPRD, KEA, PhosphoSite, SIGNOR; PMID 12459461, 15277518, 18171919]; Prkca [PhosphoSite, SIGNOR; PMID 12459461, 18171919]; Prkaca [PhosphoSite]
- Binding partners, no direction known: A0A8I6GFD2 [HPRD, SPIKE; PMID 16169070, 17145710]; Cacna1a [Cui2007, Wang]; Cav1 [Cui2007, Wang]; Itsn1 [HINT, HPRD, Lit-BM-17, SPIKE; PMID 10373452, 35914814, 16874303]; Kif5b [HPRD, Lit-BM-17; PMID 12475239]; Otof [SPIKE; PMID 17055430, 18287496, 19004828]; Srcin1 [HPRD, Lit-BM-17; PMID 10625663]; Stx11 [HPRD, HuRI, IntAct, SPIKE; PMID 16169070, 16189514]; Syt9 [HPRD, SPIKE; PMID 12062043, 16189514]; Trim9 [HPRD, SPIKE; PMID 11524423, 16189514]; Vamp1 [Cui2007, Wang]; Zdhhc17 [HINT, HPRD, SPIKE; PMID 15603740, 28757145, 17145710]

Target: Snap25
Identifier: P60881
Protein name: Synaptosomal-associated protein 25